Organism: Thermocrinis albus DSM 14484. Proteins placed by automatic annotation (unreviewed entries).

Sub-pathway: GMP from XMP (L-Gln route)
Step 1 of 1: GMP synthase (glutamine-hydrolyzing) (EC 6.3.5.2). Genes: guaA (Thal_0331, D3SP79)
  XMP + L-glutamine + ATP + H2O = GMP + L-glutamate + AMP + diphosphate + 2 H(+) [RHEA:11680]

Pathway: GMP biosynthesis (purine metabolism) in Thermocrinis albus DSM 14484.
